L-methionine biosynthesis via de novo pathway in Aspergillus brasiliensis CBS 101740

Class: Amino-acid biosynthesis. Proteins placed by automatic annotation (unreviewed entries).

Sub-pathway: L-homoserine from L-aspartate
Step 3 of 3: homoserine dehydrogenase (EC 1.1.1.3). Genes: ASPBRDRAFT_38465 (A0A1L9UWJ4)
  L-homoserine + NADP(+) = L-aspartate 4-semialdehyde + NADPH + H(+) [RHEA:15761]

Not placed at a step:
Other members. Genes: ASPBRDRAFT_31046 (A0A1L9UI03)
